EMBL GEMs Paludisphaera borealis PX4: Transport
Organism: Paludisphaera borealis PX4
42 reactions and 29 genes.
The model file names no subsystems; reactions are grouped by the subsystem or pathway that their identifiers have in BiGG, VMH, KEGG or MetaCyc, so a group may be only a fragment of its pathway.

reaction | equation | compartment | EC | gene rule | PMID
2 Phosphoglycolate transport inout via proton symport | H+ [extracellular space] + 2-Phosphoglycolate [extracellular space] <=> 2-Phosphoglycolate [cytosol] + H+ [cytosol] | several | - | - | -
Adenosine transport in via proton symport | Adenosine [extracellular space] + H+ [extracellular space] => Adenosine [cytosol] + H+ [cytosol] | several | - | WP_076343355.1 or WP_083712711.1 | -
Calcium transport inout via proton antiporter | Calcium [cytosol] + H+ [extracellular space] <=> H+ [cytosol] + Calcium [extracellular space] | several | - | WP_083713895.1 | -
Cadmium transport out via ABC system | ATP [cytosol] + Cadmium [cytosol] + H2O [cytosol] => ADP [cytosol] + H+ [cytosol] + Phosphate [cytosol] + Cadmium [extracellular space] | several | 3.6.3.46 | WP_083713738.1 | -
Choline sulfate transport in via ABC system | ATP [cytosol] + H2O [cytosol] + Choline sulfate [extracellular space] => ADP [cytosol] + H+ [cytosol] + Phosphate [cytosol] + Choline sulfate [cytosol] | several | - | - | -
Citrate transport in via Ni complex | Citrate [extracellular space] + H+ [extracellular space] + Nickel [extracellular space] => Citrate [cytosol] + H+ [cytosol] + Nickel [cytosol] | several | - | - | -
Cobalt (Co+2) transport via diffusion (extracellular to cytoplasm) | Co2+ [cytosol] <=> Co2+ [extracellular space] | several | - | WP_076344836.1 | -
Copper export via ATPase | ATP [cytosol] + Cu2+ [cytosol] + H2O [cytosol] => ADP [cytosol] + H+ [cytosol] + Phosphate [cytosol] + Cu2+ [extracellular space] | several | 3.6.3.4 | WP_099092122.1 | -
Cytidine transport in via proton symport | Cytidine [extracellular space] + H+ [extracellular space] => Cytidine [cytosol] + H+ [cytosol] | several | - | WP_076343355.1 or WP_076351299.1 or WP_083712711.1 | -
Diacetyl transport out via proton antiport | H+ [extracellular space] + Diacetyl [cytosol] => H+ [cytosol] + Diacetyl [extracellular space] | several | - | - | -
Iron (II) transport via ABC system | ATP [cytosol] + H2O [cytosol] + Fe2+ [extracellular space] => ADP [cytosol] + Fe2+ [cytosol] + H+ [cytosol] + Phosphate [cytosol] | several | - | WP_076343560.1 or WP_076348228.1 | -
D-fructose transport via PEP:Pyr PTS | Phosphoenolpyruvate [cytosol] + D-Fructose [extracellular space] => D-Fructose 1-phosphate [cytosol] + Pyruvate [cytosol] | several | - | WP_076348292.1 | -
Fumarate reversible transport via symport | Fumarate [extracellular space] + H+ [extracellular space] <=> Fumarate [cytosol] + H+ [cytosol] | several | - | WP_076350501.1 | -
D-galactonate transport via proton symport, reversible | D-Galactonate [extracellular space] + H+ [extracellular space] <=> D-Galactonate [cytosol] + H+ [cytosol] | several | - | WP_076350062.1 | -
Galactarate transport in via proton symport | H+ [extracellular space] + D Galactarate [extracellular space] => H+ [cytosol] + D Galactarate [cytosol] | several | - | - | -
Galactitol transport via PEP:Pyr PTS | Phosphoenolpyruvate [cytosol] + Galactitol [extracellular space] => Galactitol 1-phosphate [cytosol] + Pyruvate [cytosol] | several | - | - | -
D-galacturonate transport via proton symport, reversible | D-Galacturonate [extracellular space] + H+ [extracellular space] <=> D-Galacturonate [cytosol] + H+ [cytosol] | several | - | WP_076350562.1 | -
D-glucuronate transport via proton symport, reversible | D-Glucuronate [extracellular space] + H+ [extracellular space] <=> D-Glucuronate [cytosol] + H+ [cytosol] | several | - | WP_076350562.1 | -
L-glutamate transport via ABC system | ATP [cytosol] + H2O [cytosol] + L-Glutamate [extracellular space] => ADP [cytosol] + L-Glutamate [cytosol] + H+ [cytosol] + Phosphate [cytosol] | several | 3.6.3.21 | WP_076344363.1 and WP_083713104.1 | -
Glycine betaine transport via proton symport, reversible | Glycine betaine [extracellular space] + H+ [extracellular space] <=> Glycine betaine [cytosol] + H+ [cytosol] | several | - | - | -
Hexanesulfonate transport via ABC system | ATP [cytosol] + H2O [cytosol] + Hexanesulfonate [extracellular space] => ADP [cytosol] + H+ [cytosol] + Phosphate [cytosol] + Hexanesulfonate [cytosol] | several | - | - | -
Ydroxyphenylacetate transport in via proton symporter | H+ [extracellular space] + 4-Hydroxyphenylacetate [extracellular space] <=> H+ [cytosol] + 4-Hydroxyphenylacetate [cytosol] | several | - | WP_083712998.1 | -
Inosine transport in via proton symport | H+ [extracellular space] + Inosine [extracellular space] => H+ [cytosol] + Inosine [cytosol] | several | - | WP_076343355.1 or WP_083712711.1 | -
Potassium ABC transporter | ATP [cytosol] + H2O [cytosol] + Potassium [extracellular space] => ADP [cytosol] + H+ [cytosol] + Potassium [cytosol] + Phosphate [cytosol] | several | 3.6.3.12 | WP_076343198.1 and WP_076348216.1 and WP_076348220.1 | -
D malate transport in via proton symport | H+ [extracellular space] + D-Malate [extracellular space] => H+ [cytosol] + D-Malate [cytosol] | several | - | - | -
L malate reversible transport via proton symport | H+ [extracellular space] + L-Malate [extracellular space] <=> H+ [cytosol] + L-Malate [cytosol] | several | - | WP_076350501.1 | -
Maltohexaose transport via ABC system | ATP [cytosol] + H2O [cytosol] + Maltohexaose [extracellular space] => ADP [cytosol] + H+ [cytosol] + Maltohexaose [cytosol] + Phosphate [cytosol] | several | - | - | -
Magnesium transport via ABC system | ATP [cytosol] + H2O [cytosol] + Magnesium [extracellular space] => ADP [cytosol] + H+ [cytosol] + Magnesium [cytosol] + Phosphate [cytosol] | several | 3.6.3.2 | WP_076350730.1 | -
Magnesium transport in/out via permease (no H+) | Magnesium [extracellular space] => Magnesium [cytosol] | several | - | WP_076344836.1 or WP_076347941.1 or WP_076348358.1 | -
Manganese transport in via proton symport | H+ [extracellular space] + Mn2+ [extracellular space] => H+ [cytosol] + Mn2+ [cytosol] | several | - | WP_076346106.1 | -
O-antigen unit (O5) translocase | H+ [periplasm] + Undecaprenyl diphosphate galactose-rhamnose-mannose-abequose-acetyl [cytosol] => H+ [cytosol] + Undecaprenyl diphosphate galactose-rhamnose-mannose-abequose-acetyl [periplasm] | several | - | - | -
O-antigen unit (O5) translocase | Undecaprenyl diphosphate galactose-rhamnose-mannose-abequose-acetyl [periplasm] => Undecaprenyl diphosphate galactose-rhamnose-mannose-abequose-acetyl [extracellular space] | several | - | - | -
Pdima translocase | Phthiocerol dimycocerosate A (Mtb) [cytosol] => Phthiocerol dimycocerosate A (Mtb) [extracellular space] | several | - | - | -
Phosphate transport via ABC system | ATP [cytosol] + H2O [cytosol] + Phosphate [extracellular space] => ADP [cytosol] + H+ [cytosol] + 2 Phosphate [cytosol] | several | 3.6.3.27 | WP_083712589.1 | -
Inorganic diphosphatase (sodium translocation) | H2O [cytosol] + Sodium [cytosol] + Diphosphate [cytosol] => H+ [cytosol] + 2 Phosphate [cytosol] + Sodium [extracellular space] | several | - | WP_076350370.1 | -
Raffinose transport in via proton symport | H+ [extracellular space] + Raffinose [extracellular space] => H+ [cytosol] + Raffinose [cytosol] | several | - | - | -
Sulfur diffusion | Sulfur [extracellular space] <=> Sulfur [cytosol] | several | - | none (spontaneous) | -
Sucrose transport via PEP:Pyr PTS | Phosphoenolpyruvate [cytosol] + Sucrose [extracellular space] => Pyruvate [cytosol] + Sucrose 6-phosphate [cytosol] | several | - | - | -
Thymidine transport in via proton symport | H+ [extracellular space] + Thymidine [extracellular space] => H+ [cytosol] + Thymidine [cytosol] | several | - | WP_076343355.1 or WP_076351299.1 or WP_083712711.1 | -
D-xylose transport in via proton symport | H+ [extracellular space] + D-Xylose [extracellular space] => H+ [cytosol] + D-Xylose [cytosol] | several | - | - | -
D-ribose transport via ABC system | ATP [cytosol] + H2O [cytosol] + D-Ribose [extracellular space] => ADP [cytosol] + H+ [cytosol] + Phosphate [cytosol] + D-Ribose [cytosol] | several | 3.6.3.17 | WP_076348147.1 and WP_076349524.1 and WP_076349529.1 and WP_076350448.1 | -
D ribose transport out via ABC system | ATP [cytosol] + H2O [cytosol] + D-Ribose [cytosol] => ADP [cytosol] + H+ [cytosol] + Phosphate [cytosol] + D-Ribose [extracellular space] | several | - | WP_076348147.1 and WP_076349524.1 and WP_076349529.1 and WP_076350448.1 | -

Genes: WP_076343355.1, WP_083712711.1, WP_083713895.1, WP_083713738.1, WP_076344836.1, WP_099092122.1, WP_076351299.1, WP_076343560.1, WP_076348228.1, WP_076348292.1, WP_076350501.1, WP_076350062.1, WP_076350562.1, WP_076344363.1, WP_083713104.1, WP_083712998.1, WP_076343198.1, WP_076348216.1, WP_076348220.1, WP_076350730.1, WP_076347941.1, WP_076348358.1, WP_076346106.1, WP_083712589.1, WP_076350370.1, WP_076348147.1, WP_076349524.1, WP_076349529.1, WP_076350448.1